MapMan bin: Cell wall organisation > sporopollenin > biosynthesis > hydroxyalkyl alpha-pyrone synthase
Species: Triticum aestivum
Database: MapMan bin assignment (PLAZA 5.0)
Identifier: 21.8.1.5
Parent bin: Cell wall organisation > sporopollenin > biosynthesis

Genes assigned to this bin (6):
- LOC123121829 (type III polyketide synthase A)
- LOC123046372 (type III polyketide synthase A)
- LOC123101922 (type III polyketide synthase B)
- LOC123110045 (type III polyketide synthase B)
- LOC123119023 (type III polyketide synthase B)
- LOC100294699 (chalcone synthase-like protein)
